A KEGG organism pathway
Organism: Ovis canadensis (bighorn sheep) (Eukaryotes > Animals > Mammals > Artiodactyla)
The steps and any description are KEGG's general ones. This genome's genes are matched to them by orthology.
Only part of this genome's gene assignments is listed here.

Interactions and regulation (reference wiring, genes placed by orthology)
- Key: -> activation, -| inhibition, => induced expression, =| repressed expression, --- binding, -+- dissociation, ..> indirect effect, -/- lost interaction, ... state change.
- CRB1/CRB2 --- CRB1/CRB2
- 138418630 [CDH1] --- 138418630 [CDH1]
- PARD3 --- PARD6B/PARD6A/PARD6G
- PARD6B/PARD6A/PARD6G --- PRKCI
- PALS1 --- AMOT
- AMOT --- WWTR1
- WTIP/LIMD1/AJUBA -| SAV1; LATS1/LATS2
- LATS1/LATS2 -| WWTR1 (phosphorylation)
- the complex of LLGL1/LLGL2 + SCRIB + DLG1 group (DLG1, DLG3, DLG4, DLG5) -| WWTR1 (indirect effect)
- FBXW11/BTRC -| WWTR1
- CSNK1D -| WWTR1
- the complex of WWTR1 + TP73 => BBC3
- WWTR1 => CCN2; GLI2
- TGFB1/TGFB2/TGFB3 -> TGFBR2
- TGFBR2 -> SMAD2/SMAD3 (phosphorylation)
- SMAD2/SMAD3 -> BMPR1A/BMPR1B/BMPR2; SMAD1 (phosphorylation)
- SMAD2/SMAD3 --- SMAD4
- BMPR1A/BMPR1B/BMPR2 -> SMAD1 (phosphorylation)
- SMAD1 --- SMAD4
- PPP2CB group (PPP2CB, PPP2CA, PPP2R1A, PPP2R1B, PPP2R2A, PPP2R2B, PPP2R2C) -> WWTR1 (dephosphorylation)
- PPP1CC/PPP1CA/PPP1CB -> WWTR1 (dephosphorylation)
- WWTR1 => AREG; ITGB2; FGF1
- the complex of SMAD4 + WWTR1 + SMAD2/SMAD3 => CCN2
- BMP2 group (BMP2, BMP4, BMP5, BMP6, BMP7, BMP8B, GDF5, GDF6, GDF7, AMH, 138438924 [BMP8]) -> BMPR1A/BMPR1B/BMPR2
- WNT1 group (WNT1, WNT2, WNT2B, WNT4, WNT5A, WNT5B, WNT6, WNT10A, WNT10B, WNT11, WNT16) -> FZD7 group (FZD7, FZD1, FZD2, FZD3, FZD4, FZD8, FZD5, FZD6, FZD10, FZD9)
- FZD7 group -> DVL1/DVL3/DVL2
- the complex of CSNK1D + DVL1/DVL3/DVL2 -| GSK3B
- GSK3B -| the complex of CTNNB1 + APC2/APC + AXIN1/AXIN2 (phosphorylation)
- the complex of WWTR1 + YWHAB group (YWHAB, YWHAQ, YWHAZ, YWHAE, YWHAH, YWHAG, 138433978 [YWHAB_Q_Z], 138432817 [YWHAG_H]) -| CSNK1D
- CTNNB1 -> TCF7
- the complex of SMAD1 + SMAD4 => ID2
- TCF7 => AXIN1/AXIN2; NKD1/NKD2; MYC; SOX2; SNAI2; BIRC2/BIRC3
- CTNNA3/CTNNA2/CTNNA1 -> YWHAB group
- YWHAB group --- WWTR1

Genes
- WNT2 (138439319): wingless-type MMTV integration site family, member 2 [K00182]
- WNT2B (138446021): wingless-type MMTV integration site family, member 2 [K00182]
- WNT4 (138434427): wingless-type MMTV integration site family, member 4 [K00408]
- WNT5A (138424503): wingless-type MMTV integration site family, member 5 [K00444]
- WNT5B (138436066): wingless-type MMTV integration site family, member 5 [K00444]
- WNT6 (138432888): wingless-type MMTV integration site family, member 6 [K00445]
- WNT10A (138432887): wingless-type MMTV integration site family, member 10 [K01357]
- WNT10B (138438206): wingless-type MMTV integration site family, member 10 [K01357]
- WNT11 (138420003): wingless-type MMTV integration site family, member 11 [K01384]
- WNT16 (138439459): wingless-type MMTV integration site family, member 16 [K01558]
- APC2 (138441279): adenomatosis polyposis coli protein [K02085]
- APC (138443234): adenomatosis polyposis coli protein [K02085]
- CTNNB1 (138424209): catenin beta 1 [K02105]
- AXIN1 (138428695): axin 1 [K02157]
- FZD2 (138415258): frizzled 2 [K02235]
- FZD3 (138433666): frizzled 3 [K02329]
- DVL1 (138416564): segment polarity protein dishevelled [K02353]
- DVL3 (138435188): segment polarity protein dishevelled [K02353]
- DVL2 (138447490): segment polarity protein dishevelled [K02353]
- FZD4 (138427180): frizzled 4 [K02354]
- FZD8 (138416932): frizzled 5/8 [K02375]
- FZD5 (138434154): frizzled 5/8 [K02375]
- FZD6 (138445915): frizzled 6 [K02376]
- FZD7 (138432853): frizzled 1/7 [K02432]
- FZD1 (138439096): frizzled 1/7 [K02432]
- TCF7 (138441292): transcription factor 7 [K02620]
- FZD10 (138422280): frizzled 9/10 [K02842]
- FZD9 (138428705): frizzled 9/10 [K02842]
- GSK3B (138421119): glycogen synthase kinase 3 beta [K03083; EC 2.7.11.26]
- WNT1 (138438205): wingless-type MMTV integration site family, member 1 [K03209]
- NKD1 (138419770): naked cuticle [K03213]
- NKD2 (138421555): naked cuticle [K03213]
- FBXW11 (138421687): F-box and WD-40 domain protein 1/11 [K03362]
- BTRC (138427500): F-box and WD-40 domain protein 1/11 [K03362]
- PPP2R1A (138419167): serine/threonine-protein phosphatase 2A regulatory subunit A [K03456]
- PPP2R1B (138421139): serine/threonine-protein phosphatase 2A regulatory subunit A [K03456]
- PARD3 (138416927): partitioning defective protein 3 [K04237]
- PPP2R2A (138433384): serine/threonine-protein phosphatase 2A regulatory subunit B [K04354]
- PPP2R2B (138441399): serine/threonine-protein phosphatase 2A regulatory subunit B [K04354]
- PPP2R2C (138442725): serine/threonine-protein phosphatase 2A regulatory subunit B [K04354]
- MYC (138446185): Myc proto-oncogene protein [K04377]
- PPP2CB (138431141): serine/threonine-protein phosphatase 2A catalytic subunit [K04382; EC 3.1.3.16]
- PPP2CA (138441295): serine/threonine-protein phosphatase 2A catalytic subunit [K04382; EC 3.1.3.16]
- AXIN2 (138414592): axin 2 [K04385]
- TGFBR2 (138424413): TGF-beta receptor type-2 [K04388; EC 2.7.11.30]
- SMAD2 (138428157): mothers against decapentaplegic homolog 2 [K04500]
- SMAD4 (138428183): mothers against decapentaplegic homolog 4 [K04501]
- BMP4 (138444417): bone morphogenetic protein 4 [K04662]
- BMP5 (138425778): bone morphogenetic protein 5 [K04663]
- GDF5 (138417915): growth differentiation factor 5 [K04664]
- AMH (138441082): anti-mullerian hormone [K04665]
- BMPR2 (138434114): bone morphogenetic protein receptor type-2 [K04671; EC 2.7.11.30]
- BMPR1A (138430266): bone morphogenetic protein receptor type-1A [K04673; EC 2.7.11.30]
- SMAD1 (138422184): mothers against decapentaplegic homolog 1 [K04676]
- 138418630: cadherin 1, type 1, E-cadherin [K05689]
- CTNNA3 (138430065): catenin alpha [K05691]
- CTNNA2 (138436841): catenin alpha [K05691]
- CTNNA1 (138441340): catenin alpha [K05691]
- ACTG1 (138414465): actin beta/gamma 1 [K05692]
- ACTB (138428999): actin beta/gamma 1 [K05692]
- SNAI2 (138445747): snail 2 [K05706]
- PRKCI (138435386): atypical protein kinase C iota type [K06069; EC 2.7.11.13]
- PALS1 (138443826): MAGUK p55 subfamily member 5 [K06091]
- PARD6B (138417228): partitioning defective protein 6 [K06093]
- PARD6A (138418569): partitioning defective protein 6 [K06093]
- PARD6G (138428323): partitioning defective protein 6 [K06093]
- LLGL1 (138415013): lethal(2) giant larvae protein [K06094]
- LLGL2 (138415389): lethal(2) giant larvae protein [K06094]
- PPP1CC (138422653): serine/threonine-protein phosphatase PP1 catalytic subunit [K06269; EC 3.1.3.16]
- PPP1CA (138426817): serine/threonine-protein phosphatase PP1 catalytic subunit [K06269; EC 3.1.3.16]
- PPP1CB (138436762): serine/threonine-protein phosphatase PP1 catalytic subunit [K06269; EC 3.1.3.16]
- ITGB2 (138436489): integrin beta 2 [K06464]
- YWHAE (138447348): 14-3-3 protein epsilon [K06630]
- CCN2 (138444859): connective tissue growth factor (insulin-like growth factor-binding protein 8) [K06827]
- LATS1 (138444941): serine/threonine-protein kinase LATS1/2 [K08791; EC 2.7.11.1]
- LATS2 (138446614): serine/threonine-protein kinase LATS1/2 [K08791; EC 2.7.11.1]
- CSNK1D (138415315): casein kinase 1, delta [K08959; EC 2.7.11.1]
- AREG (138442166): amphiregulin [K09782]
- RASSF1 (138424680): Ras association domain-containing protein 1 [K09850]
- BBC3 (138418229): Bcl-2-binding component 3 [K10132]
- TP73 (138416526): tumor protein p73 [K10148]
- DLG4 (138447489): discs large protein 4 [K11828]
- DLG1 (138422017): disks large protein 1 [K12076]
- TGFB1 (138418887): transforming growth factor beta-1 [K13375]
- TGFB2 (138415998): transforming growth factor beta-2 [K13376]
- TGFB3 (138443922): transforming growth factor beta-3 [K13377]
- BMPR1B (138442406): bone morphogenetic protein receptor type-1B [K13578; EC 2.7.11.30]
- BIRC2 (138421078): baculoviral IAP repeat-containing protein 2/3 [K16060]
- BIRC3 (138421079): baculoviral IAP repeat-containing protein 2/3 [K16060]
- SCRIB (138445603): protein scribble [K16175]
- YWHAB (138417758): 14-3-3 protein beta/theta/zeta [K16197]
- 138433978: 14-3-3 protein beta/theta/zeta [K16197]
- YWHAQ (138436656): 14-3-3 protein beta/theta/zeta [K16197]
- YWHAZ (138445933): 14-3-3 protein beta/theta/zeta [K16197]
- YWHAH (138422328): 14-3-3 protein gamma/eta [K16198]
- YWHAG (138429605): 14-3-3 protein gamma/eta [K16198]
- 138432817: 14-3-3 protein gamma/eta [K16198]
- BMP6 (138425335): bone morphogenetic protein 6 [K16620]
- BMP7 (138417106): bone morphogenetic protein 7 [K16621]
- BMP8B (138418987): bone morphogenetic protein 8 [K16622]
- 138438924: bone morphogenetic protein 8 [K16622]
- CRB1 (138415862): protein crumbs [K16681]
- CRB2 (138436635): protein crumbs [K16681]
- WTIP (138418109): LIM domain-containing protein [K16682]
- LIMD1 (138424271): LIM domain-containing protein [K16682]
- AJUBA (138443409): LIM domain-containing protein [K16682]
- NF2 (138422388): merlin [K16684]
- 138439217: merlin [K16684]
- SAV1 (138444396): scaffold protein salvador [K16686]
- SOX2 (138435262): transcription factor SOX2 (SOX group B) [K16796]
- GLI2 (138432835): zinc finger protein GLI2 [K16798]
- AMOT (138930528): angiomotin [K16819]
- WWTR1 (138425214): WW domain-containing transcription regulator protein 1 [K16820]
- ID2 (138436650): DNA-binding protein inhibitor ID2 [K17693]
- FGF1 (138441385): fibroblast growth factor 1 [K18496]
- GDF6 (138446106): growth differentiation factor 6 [K20012]
- GDF7 (138436694): growth differentiation factor 7 [K20013]
- DLG3 (138930316): discs large protein 3 [K21098]
- BMP2 (138417554): bone morphogenetic protein 2 [K21283]
- SMAD3 (138443322): mothers against decapentaplegic homolog 3 [K23605]
- DLG5 (138430368): discs large protein 5 [K24050]

The pathway described above: Hippo signaling pathway - Ovis canadensis (bighorn sheep)
KEGG pathway ocan04390
Class: Environmental Information Processing > Signal transduction
